Pathway: Pyrimidine metabolism - Virgibacillus necropolis
KEGG pathway vne00240
Organism: Virgibacillus necropolis (Prokaryotes > Bacteria > Bacilli > Virgibacillus)
Derived from the reference map by orthology, which does not show that the pathway is active here.
Class: Metabolism > Nucleotide metabolism

Pyrimidine degradation, uracil => beta-alanine, thymine => 3-aminoisobutanoate (module M00046, complete in this genome):
1. Uracil <=> 5,6-Dihydrouracil. 5,6-Dihydrouracil + NAD+ <=> Uracil + NADH + H+ (R00977, EC 1.3.1.1). Catalysed by dihydropyrimidine dehydrogenase (NAD+) subunit PreT: CFK40_05220; dihydropyrimidine dehydrogenase (NAD+) subunit PreA: CFK40_05225.
2. 5,6-Dihydrouracil <=> 3-Ureidopropionate. 5,6-Dihydrouracil + H2O <=> 3-Ureidopropionate (R02269, EC 3.5.2.2). Catalysed by dihydropyrimidinase: hydA (CFK40_05230).
3. 3-Ureidopropionate => beta-Alanine. 3-Ureidopropionate + H2O <=> beta-Alanine + CO2 + Ammonia (R00905, EC 3.5.1.6). Catalysed by beta-ureidopropionase / N-carbamoyl-L-amino-acid hydrolase: CFK40_04700, CFK40_05215, CFK40_10215, CFK40_10225, CFK40_14970, CFK40_15770.
4. New starting compound: Thymine <=> (R)-5,6-Dihydrothymine. (R)-5,6-Dihydrothymine + NAD+ <=> Thymine + NADH + H+ (R11026, EC 1.3.1.1). Catalysed by dihydropyrimidine dehydrogenase (NAD+) subunit PreT: CFK40_05220; dihydropyrimidine dehydrogenase (NAD+) subunit PreA: CFK40_05225.
5. (R)-5,6-Dihydrothymine <=> (R)-3-Ureidoisobutyrate. (R)-5,6-Dihydrothymine + H2O <=> (R)-3-Ureidoisobutyrate (R03055, EC 3.5.2.2). Catalysed by dihydropyrimidinase: hydA.
6. (R)-3-Ureidoisobutyrate => (R)-3-Amino-2-methylpropanoate. (R)-3-Ureidoisobutyrate + H2O <=> (R)-3-Amino-2-methylpropanoate + CO2 + Ammonia (R04666, EC 3.5.1.6). Catalysed by beta-ureidopropionase / N-carbamoyl-L-amino-acid hydrolase: CFK40_04700, CFK40_05215, CFK40_10215, CFK40_10225, CFK40_14970, CFK40_15770.

Pyrimidine ribonucleotide biosynthesis, UMP => UDP/UTP,CDP/CTP (module M00052, complete in this genome):
1. UMP <=> UDP. ATP + UMP <=> ADP + UDP (R00158, EC 2.7.4.22). Catalysed by uridylate kinase: CFK40_12125.
2. UDP <=> UTP. ATP + UDP <=> ADP + UTP (R00156, EC 2.7.4.6). Catalysed by nucleoside-diphosphate kinase: CFK40_11060.
3. UTP => CTP. ATP + UTP + Ammonia <=> ADP + Orthophosphate + CTP (R00571, EC 6.3.4.2). Catalysed by CTP synthase: CFK40_03010. Alternatively: ATP + UTP + L-Glutamine + H2O <=> ADP + Orthophosphate + CTP + L-Glutamate (R00573, EC 6.3.4.2). Catalysed by CTP synthase: CFK40_03010.
4. CTP <=> CDP. ATP + CDP <=> ADP + CTP (R00570, EC 2.7.4.6). Catalysed by nucleoside-diphosphate kinase: CFK40_11060.

Deoxyribonucleotide biosynthesis, ADP/GDP/CDP/UDP => dATP/dGTP/dCTP/dUTP (module M00053, complete in this genome):
1. ADP => dADP. dADP + Thioredoxin disulfide + H2O <=> Thioredoxin + ADP (R02017, EC 1.17.4.1). Catalysed by ribonucleoside-diphosphate reductase alpha chain: CFK40_09675, CFK40_09680, CFK40_20150; ribonucleoside-diphosphate reductase beta chain: CFK40_20145.
2. dADP => dATP. ATP + dADP <=> ADP + dATP (R01137, EC 2.7.4.6). Catalysed by nucleoside-diphosphate kinase: CFK40_11060.
3. New starting compound: GDP => dGDP. dGDP + Thioredoxin disulfide + H2O <=> GDP + Thioredoxin (R02019, EC 1.17.4.1). Catalysed by ribonucleoside-diphosphate reductase alpha chain: CFK40_09675, CFK40_09680, CFK40_20150; ribonucleoside-diphosphate reductase beta chain: CFK40_20145.
4. dGDP => dGTP. ATP + dGDP <=> ADP + dGTP (R01857, EC 2.7.4.6). Catalysed by nucleoside-diphosphate kinase: CFK40_11060.
5. New starting compound: CDP => dCDP. dCDP + Thioredoxin disulfide + H2O <=> Thioredoxin + CDP (R02024, EC 1.17.4.1). Catalysed by ribonucleoside-diphosphate reductase alpha chain: CFK40_09675, CFK40_09680, CFK40_20150; ribonucleoside-diphosphate reductase beta chain: CFK40_20145.
6. dCDP <=> dCTP. ATP + dCDP <=> ADP + dCTP (R02326, EC 2.7.4.6). Catalysed by nucleoside-diphosphate kinase: CFK40_11060.
7. New starting compound: UDP => dUDP. dUDP + Thioredoxin disulfide + H2O <=> Thioredoxin + UDP (R02018, EC 1.17.4.1). Catalysed by ribonucleoside-diphosphate reductase alpha chain: CFK40_09675, CFK40_09680, CFK40_20150; ribonucleoside-diphosphate reductase beta chain: CFK40_20145.
8. dUDP <=> dUTP. ATP + dUDP <=> ADP + dUTP (R02331, EC 2.7.4.6). Catalysed by nucleoside-diphosphate kinase: CFK40_11060.

De novo pyrimidine biosynthesis, glutamine (+ PRPP) => UMP (module M00051, partly present):
1. L-Glutamine => Carbamoyl phosphate. 2 ATP + L-Glutamine + HCO3- + H2O <=> 2 ADP + Orthophosphate + L-Glutamate + Carbamoyl phosphate (R00575, EC 6.3.5.5). Catalysed by carbamoyl-phosphate synthase large subunit: CFK40_12820; carbamoyl-phosphate synthase small subunit: CFK40_12825.
2. Carbamoyl phosphate => N-Carbamoyl-L-aspartate. Carbamoyl phosphate + L-Aspartate <=> Orthophosphate + N-Carbamoyl-L-aspartate (R01397, EC 2.1.3.2). Catalysed by aspartate carbamoyltransferase catalytic subunit: CFK40_12835.
3. N-Carbamoyl-L-aspartate <=> (S)-Dihydroorotate. (S)-Dihydroorotate + H2O <=> N-Carbamoyl-L-aspartate (R01993, EC 3.5.2.3). Catalysed by dihydroorotase: CFK40_12830.
4. (S)-Dihydroorotate <=> Orotate. (S)-Dihydroorotate + NAD+ <=> Orotate + H+ + NADH (R01869, EC 1.3.1.14). Catalysed by dihydroorotate dehydrogenase (NAD+) catalytic subunit: CFK40_12810, CFK40_14805.
5. Orotate + 5-Phospho-alpha-D-ribose 1-diphosphate <=> Orotidine 5'-phosphate. Orotidine 5'-phosphate + Diphosphate <=> Orotate + 5-Phospho-alpha-D-ribose 1-diphosphate (R01870, EC 2.4.2.10). Catalysed by orotate phosphoribosyltransferase: CFK40_12800.
6. Orotidine 5'-phosphate => UMP. Orotidine 5'-phosphate <=> UMP + CO2 (R00965, EC 4.1.1.23). Catalysed by orotidine-5'-phosphate decarboxylase: pyrF (CFK40_12805).

Pyrimidine deoxyribonucleotide biosynthesis, UDP => dTTP (module M00938, partly present):
1. UDP => dUDP. Reaction R02018 (CFK40_09675, CFK40_09680, CFK40_20150, CFK40_20145), as in step 7 of module M00053.
2. dUDP <=> dUTP. Reaction R02331 (CFK40_11060), as in step 8 of module M00053.
3. dUTP => dUMP. Reaction R02100. No gene is listed for this step.
4. dUMP => dTMP. dUMP + 5,10-Methylenetetrahydrofolate <=> Dihydrofolate + dTMP (R02101, EC 2.1.1.45). Catalysed by thymidylate synthase: CFK40_11310.
5. dTMP => dTDP. ATP + dTMP <=> ADP + dTDP (R02094, EC 2.7.4.9). Catalysed by dTMP kinase: CFK40_01460.
6. dTDP <=> dTTP. ATP + dTDP <=> ADP + dTTP (R02093, EC 2.7.4.6). Catalysed by nucleoside-diphosphate kinase: CFK40_11060.

Further reactions:
- Uracil => UMP. UMP + Diphosphate <=> Uracil + 5-Phospho-alpha-D-ribose 1-diphosphate (R00966, EC 2.4.2.9). Catalysed by uracil phosphoribosyltransferase: CFK40_03125; pyrimidine operon attenuation protein / uracil phosphoribosyltransferase: CFK40_12840.
- UMP => Uridine. UMP + H2O <=> Uridine + Orthophosphate (R00963, EC 3.1.3.5). Catalysed by 5'-nucleotidase: CFK40_07455.
- Uridine => UMP. ATP + Uridine <=> ADP + UMP (R00964, EC 2.7.1.48). Catalysed by uridine kinase: CFK40_09045, CFK40_13835.
- Uracil <=> Pseudouridine 5'-phosphate. Uracil + D-Ribose 5-phosphate <=> Pseudouridine 5'-phosphate + H2O (R01055, EC 4.2.1.70). Catalysed by pseudouridylate synthase: CFK40_16300.
- Uridine => UMP. UTP + Uridine <=> UDP + UMP (R00967). Catalysed by uridine kinase: CFK40_09045, CFK40_13835.
- Uridine => UMP. GTP + Uridine <=> GDP + UMP (R00968, EC 2.7.1.48). Catalysed by uridine kinase: CFK40_09045, CFK40_13835.
- Uridine => UMP. ITP + Uridine <=> IDP + UMP (R00970). Catalysed by uridine kinase: CFK40_09045, CFK40_13835.
- Uridine <=> Uracil. Uridine + Orthophosphate <=> Uracil + alpha-D-Ribose 1-phosphate (R01876, EC 2.4.2.2, 2.4.2.3). Catalysed by pyrimidine-nucleoside phosphorylase: deoA (CFK40_10780); uridine phosphorylase: CFK40_15680.
- Uridine => UMP. dGTP + Uridine <=> dGDP + UMP (R01880). Catalysed by uridine kinase: CFK40_09045, CFK40_13835.
- Uridine => UMP. dTTP + Uridine <=> dTDP + UMP (R02097). Catalysed by uridine kinase: CFK40_09045, CFK40_13835.
- Uridine => UMP. dCTP + Uridine <=> dCDP + UMP (R02327). Catalysed by uridine kinase: CFK40_09045, CFK40_13835.
- Uridine => UMP. dUTP + Uridine <=> dUDP + UMP (R02332). Catalysed by uridine kinase: CFK40_09045, CFK40_13835.
- dUMP => dUDP. ATP + dUMP <=> ADP + dUDP (R02098, EC 2.7.4.9). Catalysed by dTMP kinase: CFK40_01460.
- dUMP => Deoxyuridine. dUMP + H2O <=> Deoxyuridine + Orthophosphate (R02102, EC 3.1.3.5). Catalysed by 5'-nucleotidase: CFK40_07455.
- Deoxyuridine => dUMP. ATP + Deoxyuridine <=> ADP + dUMP (R02099, EC 2.7.1.21). Catalysed by thymidine kinase: CFK40_03050.
- Deoxyuridine <=> Uracil. Deoxyuridine + Orthophosphate <=> Uracil + 2-Deoxy-D-ribose 1-phosphate (R02484, EC 2.4.2.2, 2.4.2.3). Catalysed by pyrimidine-nucleoside phosphorylase: deoA; uridine phosphorylase: CFK40_15680.
- dTMP => Thymidine. dTMP + H2O <=> Thymidine + Orthophosphate (R01569, EC 3.1.3.5). Catalysed by 5'-nucleotidase: CFK40_07455.
- Thymidine => dTMP. ATP + Thymidine <=> ADP + dTMP (R01567, EC 2.7.1.21). Catalysed by thymidine kinase: CFK40_03050.
- Thymidine <=> Thymine + 2-Deoxy-D-ribose 1-phosphate. Thymidine + Orthophosphate <=> Thymine + 2-Deoxy-D-ribose 1-phosphate (R01570, EC 2.4.2.2). Catalysed by pyrimidine-nucleoside phosphorylase: deoA.
- Cytosine <=> Cytidine. Cytidine + Orthophosphate <=> Cytosine + alpha-D-Ribose 1-phosphate (R02296, EC 2.4.2.2). Catalysed by pyrimidine-nucleoside phosphorylase: deoA.
- Cytidine => CMP. ATP + Cytidine <=> ADP + CMP (R00513, EC 2.7.1.48). Catalysed by uridine kinase: CFK40_09045, CFK40_13835.
- CMP => Cytidine. CMP + H2O <=> Cytidine + Orthophosphate (R00511, EC 3.1.3.5). Catalysed by 5'-nucleotidase: CFK40_07455.
- Cytidine => CMP. UTP + Cytidine <=> UDP + CMP (R00516). Catalysed by uridine kinase: CFK40_09045, CFK40_13835.
- CMP <=> CDP. ATP + CMP <=> ADP + CDP (R00512, EC 2.7.4.25). Catalysed by CMP/dCMP kinase: CFK40_10990.
- dCMP => dUMP. dCMP + H2O <=> dUMP + Ammonia (R01663, EC 3.5.4.12). Catalysed by dCMP deaminase: CFK40_09155.
- dCMP => Deoxycytidine. dCMP + H2O <=> Deoxycytidine + Orthophosphate (R01664, EC 3.1.3.5). Catalysed by 5'-nucleotidase: CFK40_07455.
- Deoxycytidine => dCMP. ATP + Deoxycytidine <=> ADP + dCMP (R01666, EC 2.7.1.74). Catalysed by deoxyadenosine/deoxycytidine kinase: CFK40_01550.
- dCMP <=> dCDP. ATP + dCMP <=> ADP + dCDP (R01665, EC 2.7.4.25). Catalysed by CMP/dCMP kinase: CFK40_10990.
- 2'-Deoxy-5-hydroxymethylcytidine-5'-diphosphate => 2'-Deoxy-5-hydroxymethylcytidine-5'-triphosphate. 2'-Deoxy-5-hydroxymethylcytidine-5'-diphosphate + ATP <=> 2'-Deoxy-5-hydroxymethylcytidine-5'-triphosphate + ADP (R00139, EC 2.7.4.6). Catalysed by nucleoside-diphosphate kinase: CFK40_11060.
- Deoxycytidine => Deoxyuridine. Deoxycytidine + H2O <=> Deoxyuridine + Ammonia (R02485, EC 3.5.4.5). Catalysed by cytidine deaminase: CFK40_11230.
- Cytidine => CMP. GTP + Cytidine <=> GDP + CMP (R00517, EC 2.7.1.48). Catalysed by uridine kinase: CFK40_09045, CFK40_13835.
- Cytidine => CMP. dATP + Cytidine <=> dADP + CMP (R01548). Catalysed by uridine kinase: CFK40_09045, CFK40_13835.
- Cytidine => Uridine. Cytidine + H2O <=> Uridine + Ammonia (R01878, EC 3.5.4.5). Catalysed by cytidine deaminase: CFK40_11230.
- Cytidine => CMP. dGTP + Cytidine <=> dGDP + CMP (R02091). Catalysed by uridine kinase: CFK40_09045, CFK40_13835.
- Cytidine => CMP. dCTP + Cytidine <=> dCDP + CMP (R02371). Catalysed by uridine kinase: CFK40_09045, CFK40_13835.
- Cytidine => CMP. dUTP + Cytidine <=> dUDP + CMP (R02372). Catalysed by uridine kinase: CFK40_09045, CFK40_13835.
- 2',3'-Cyclic UMP => 3'-UMP. 2',3'-Cyclic UMP + H2O <=> 3'-UMP (R03538, EC 3.1.4.16). Catalysed by 2',3'-cyclic-nucleotide 2'-phosphodiesterase / 3'-nucleotidase: CFK40_19960; 2',3'-cyclic-nucleotide 2'-phosphodiesterase: CFK40_11915.
- 3'-UMP => Uridine. 3'-UMP + H2O <=> Uridine + Orthophosphate (R01877, EC 3.1.3.6). Catalysed by 2',3'-cyclic-nucleotide 2'-phosphodiesterase / 3'-nucleotidase: CFK40_19960.
- 2',3'-Cyclic CMP => 3'-CMP. 2',3'-Cyclic CMP + H2O <=> 3'-CMP (R03929, EC 3.1.4.16). Catalysed by 2',3'-cyclic-nucleotide 2'-phosphodiesterase / 3'-nucleotidase: CFK40_19960; 2',3'-cyclic-nucleotide 2'-phosphodiesterase: CFK40_11915.
- 3'-CMP => Cytidine. 3'-CMP + H2O <=> Cytidine + Orthophosphate (R02370, EC 3.1.3.6). Catalysed by 2',3'-cyclic-nucleotide 2'-phosphodiesterase / 3'-nucleotidase: CFK40_19960.

Modules complete in this genome:
- Pyrimidine degradation, uracil => beta-alanine, thymine => 3-aminoisobutanoate (M00046)
- Pyrimidine ribonucleotide biosynthesis, UMP => UDP/UTP,CDP/CTP (M00052)
- Deoxyribonucleotide biosynthesis, ADP/GDP/CDP/UDP => dATP/dGTP/dCTP/dUTP (M00053)
